Organism: Methanofollis formosanus. Proteins placed by automatic annotation (unreviewed entries).

Sub-pathway: UDP-alpha-D-glucuronate from UDP-alpha-D-glucose
Step 1 of 1: UDP-glucose 6-dehydrogenase (EC 1.1.1.22). Genes: E2N92_10695 (A0A8G1A3M7)
  UDP-alpha-D-glucose + 2 NAD(+) + H2O = UDP-alpha-D-glucuronate + 2 NADH + 3 H(+) [RHEA:23596]

Pathway: UDP-alpha-D-glucuronate biosynthesis (nucleotide-sugar biosynthesis) in Methanofollis formosanus.
